L-arabinose degradation via L-ribulose in Cyclobacterium xiamenense

Class: Carbohydrate degradation. Proteins placed by automatic annotation (unreviewed entries).

Sub-pathway: D-xylulose 5-phosphate from L-arabinose (bacterial route)
Step 1 of 3: L-arabinose isomerase (EC 5.3.1.4). Genes: araA (SAMN05192553_11013, A0A1H7BFQ5)
  beta-L-arabinopyranose = L-ribulose [RHEA:14821]
Step 2 of 3: ribulokinase (EC 2.7.1.16). Genes: SAMN05192553_106160 (A0A1H7AL92)
  L-ribulose + ATP = L-ribulose 5-phosphate + ADP + H(+) [RHEA:22072]
